KBase model GCF_000499765.1: Glycerophospholipid metabolism
Organism: Methanobacterium sp. MB1
36 reactions and 5 genes.
The model file names no subsystems; reactions are grouped by the subsystem or pathway that their identifiers have in BiGG, VMH, KEGG or MetaCyc, so a group may be only a fragment of its pathway.

1. CDP-diacylglycerol synthetase (n-C14:1), EC 2.7.7.41
   CTP + 1,2-ditetradec-7-enoyl-sn-glycerol 3-phosphate ⇌ PPi + H+ + CDP-1,2-ditetradec-7-enoylglycerol  (cytosol)
   Genes: MBMB1_RS03320

2. Phosphatidylglycerol synthase (n-C14:1), EC 2.7.8.5
   Glycerol-3-phosphate + CDP-1,2-ditetradec-7-enoylglycerol ⇌ CMP + Phosphatidylglycerophosphate ditetradec-7-enoyl  (cytosol)
   Genes: MBMB1_RS06770

3. Phosphatidylserine syntase (n-C14:1), EC 2.7.8.8
   L-Serine + CDP-1,2-ditetradec-7-enoylglycerol → CMP + 2 H+ + phosphatidylserine ditetradec-7-enoyl  (cytosol)
   Genes: MBMB1_RS01010

4. Phosphatidylserine decarboxylase (n-C14:1), EC 4.1.1.65
   2 H+ + phosphatidylserine ditetradec-7-enoyl ⇌ CO2 + phosphatidylethanolamine ditetradec-7-enoyl  (cytosol)
   Genes: MBMB1_RS01005

5. sn-Glycerol-3-phosphate:NADP+ 2-oxidoreductase, EC 1.1.1.94
   NADP + Glycerol-3-phosphate ⇌ NADPH + H+ + Glycerone-phosphate  (cytosol)
   Genes: MBMB1_RS05285

6. sn-Glycerol-3-phosphate:NAD+ 2-oxidoreductase, EC 1.1.1.8, 1.1.1.94
   NAD + Glycerol-3-phosphate ⇌ NADH + H+ + Glycerone-phosphate  (cytosol)
   Genes: MBMB1_RS05285

7. CDP-diacylglycerol synthetase (n-C18:0), EC 2.7.7.41
   CTP + 1,2-dioctadecanoyl-sn-glycerol 3-phosphate ⇌ PPi + H+ + CDP-1,2-dioctadecanoylglycerol  (cytosol)
   Genes: MBMB1_RS03320

8. Phosphatidylserine syntase (n-C18:0), EC 2.7.8.8
   L-Serine + CDP-1,2-dioctadecanoylglycerol → CMP + 2 H+ + phosphatidylserine dioctadecanoyl  (cytosol)
   Genes: MBMB1_RS01010

9. Phosphatidylserine decarboxylase (n-C18:0), EC 4.1.1.65
   2 H+ + phosphatidylserine dioctadecanoyl ⇌ CO2 + phosphatidylethanolamine dioctadecanoyl  (cytosol)
   Genes: MBMB1_RS01005

10. Phosphatidylglycerol synthase (n-C18:0), EC 2.7.8.5
   Glycerol-3-phosphate + CDP-1,2-dioctadecanoylglycerol ⇌ CMP + Phosphatidylglycerophosphate dioctadecanoyl  (cytosol)
   Genes: MBMB1_RS06770

11. CDP-diacylglycerol synthetase (n-C12:0), EC 2.7.7.41
   CTP + 1,2-didodecanoyl-sn-glycerol 3-phosphate ⇌ PPi + H+ + CDP-1,2-didodecanoylglycerol  (cytosol)
   Genes: MBMB1_RS03320

12. Phosphatidylserine syntase (n-C12:0), EC 2.7.8.8
   L-Serine + CDP-1,2-didodecanoylglycerol → CMP + 2 H+ + phosphatidylserine didodecanoyl  (cytosol)
   Genes: MBMB1_RS01010

13. Phosphatidylserine decarboxylase (n-C12:0), EC 4.1.1.65
   2 H+ + phosphatidylserine didodecanoyl ⇌ CO2 + phosphatidylethanolamine didodecanoyl  (cytosol)
   Genes: MBMB1_RS01005

14. Phosphatidylglycerol synthase (n-C12:0), EC 2.7.8.5
   Glycerol-3-phosphate + CDP-1,2-didodecanoylglycerol ⇌ CMP + Phosphatidylglycerophosphate didodecanoyl  (cytosol)
   Genes: MBMB1_RS06770

15. CDP-diacylglycerol synthetase (n-C16:1), EC 2.7.7.41
   CTP + 1,2-dihexadec-9-enoyl-sn-glycerol 3-phosphate ⇌ PPi + H+ + CDP-1,2-dihexadec-9-enoylglycerol  (cytosol)
   Genes: MBMB1_RS03320

16. Phosphatidylserine syntase (n-C16:1), EC 2.7.8.8
   L-Serine + CDP-1,2-dihexadec-9-enoylglycerol → CMP + 2 H+ + phosphatidylserine dihexadec-9-enoyl  (cytosol)
   Genes: MBMB1_RS01010

17. Phosphatidylserine decarboxylase (n-C16:1), EC 4.1.1.65
   2 H+ + phosphatidylserine dihexadec-9-enoyl ⇌ CO2 + phosphatidylethanolamine dihexadec-9enoyl  (cytosol)
   Genes: MBMB1_RS01005

18. Phosphatidylglycerol synthase (n-C16:1), EC 2.7.8.5
   Glycerol-3-phosphate + CDP-1,2-dihexadec-9-enoylglycerol ⇌ CMP + Phosphatidylglycerophosphate dihexadec-9-enoyl  (cytosol)
   Genes: MBMB1_RS06770

19. CDP-diacylglycerol synthetase (n-C18:1), EC 2.7.7.41
   CTP + 1,2-dioctadec-11-enoyl-sn-glycerol 3-phosphate ⇌ PPi + H+ + CDP-1,2-dioctadec-11-enoylglycerol  (cytosol)
   Genes: MBMB1_RS03320

20. Phosphatidylglycerol synthase (n-C18:1), EC 2.7.8.5
   Glycerol-3-phosphate + CDP-1,2-dioctadec-11-enoylglycerol ⇌ CMP + Phosphatidylglycerophosphate dioctadec-11-enoyl  (cytosol)
   Genes: MBMB1_RS06770

21. Phosphatidylserine syntase (n-C18:1), EC 2.7.8.8
   L-Serine + CDP-1,2-dioctadec-11-enoylglycerol → CMP + 2 H+ + phosphatidylserine dioctadec-11-enoyl  (cytosol)
   Genes: MBMB1_RS01010

22. Phosphatidylserine decarboxylase (n-C18:1), EC 4.1.1.65
   2 H+ + phosphatidylserine dioctadec-11-enoyl ⇌ CO2 + phosphatidylethanolamine dioctadec-11-enoyl  (cytosol)
   Genes: MBMB1_RS01005

23. CDP-diacylglycerol synthetase (n-C16:0), EC 2.7.7.41
   CTP + 1,2-dihexadecanoyl-sn-glycerol 3-phosphate ⇌ PPi + H+ + CDP-1,2-dihexadecanoylglycerol  (cytosol)
   Genes: MBMB1_RS03320

24. Phosphatidylglycerol synthase (n-C16:0), EC 2.7.8.5
   Glycerol-3-phosphate + CDP-1,2-dihexadecanoylglycerol ⇌ CMP + Phosphatidylglycerophosphate dihexadecanoyl  (cytosol)
   Genes: MBMB1_RS06770

25. Phosphatidylserine syntase (n-C16:0), EC 2.7.8.8
   L-Serine + CDP-1,2-dihexadecanoylglycerol → CMP + 2 H+ + phosphatidylserine dihexadecanoyl  (cytosol)
   Genes: MBMB1_RS01010

26. Phosphatidylserine decarboxylase (n-C16:0), EC 4.1.1.65
   2 H+ + phosphatidylserine dihexadecanoyl ⇌ CO2 + phosphatidylethanolamine dihexadecanoyl  (cytosol)
   Genes: MBMB1_RS01005

27. CDP-diacylglycerol synthetase (n-C14:0), EC 2.7.7.41
   CTP + 1,2-ditetradecanoyl-sn-glycerol 3-phosphate ⇌ PPi + H+ + CDP-1,2-ditetradecanoylglycerol  (cytosol)
   Genes: MBMB1_RS03320

28. Phosphatidylserine syntase (n-C14:0), EC 2.7.8.8
   L-Serine + CDP-1,2-ditetradecanoylglycerol → CMP + 2 H+ + phosphatidylserine ditetradecanoyl  (cytosol)
   Genes: MBMB1_RS01010

29. Phosphatidylserine decarboxylase (n-C14:0), EC 4.1.1.65
   2 H+ + phosphatidylserine ditetradecanoyl ⇌ CO2 + phosphatidylethanolamine ditetradecanoyl  (cytosol)
   Genes: MBMB1_RS01005

30. Phosphatidylglycerol synthase (n-C14:0), EC 2.7.8.5
   Glycerol-3-phosphate + CDP-1,2-ditetradecanoylglycerol ⇌ CMP + Phosphatidylglycerophosphate ditetradecanoyl  (cytosol)
   Genes: MBMB1_RS06770

31. sn-Glycero-3-phosphoethanolamine glycerophosphohydrolase, EC 3.1.4.2, 3.1.4.46
   H+ + Glycerol-3-phosphate + Aminoethanol → H2O + Glycerophosphoethanolamine  (cytosol)

32. Lysophospholipase L1 (2-acylglycerophosphoethanolamine, n-C18:1) (periplasm), EC 3.1.1.5
   H+ + Glycerophosphoethanolamine + octadecenoate → H2O + L-2-Lysophosphatidylethanolamine  (cytosol)

33. Phospholipase A2 (phosphatidylethanolamine, n-C18:0) (periplasm), EC 3.1.1.4
   3 H+ + ocdca + L-2-Lysophosphatidylethanolamine → H2O + phosphatidylethanolamine dioctadecanoyl  (cytosol)

34. Glycerophosphodiester phosphodiesterase (Glycerophosphoglycerol), EC 3.1.4.46
   H+ + Glycerol-3-phosphate + Glycerol → H2O + Glycerophosphoglycerol  (cytosol)

35. Lysophospholipase L2 (2-acylglycerophosphoglycerol, n-C18:0), EC 3.1.1.5
   H+ + ocdca + Glycerophosphoglycerol → H2O + 2-Acyl-sn-glycero-3-phosphoglycerol octadecanoyl  (cytosol)

36. Phospholipase A1 (phosphatidylglycerol, n-C18:0) (periplasm), EC 3.1.1.32
   H+ + ocdca + 2-Acyl-sn-glycero-3-phosphoglycerol octadecanoyl → H2O + Phosphatidylglycerol dioctadecanoyl  (cytosol)